One subsystem of Path2Models BMID000000140665, a genome-scale metabolic model of Clavispora lusitaniae (strain ATCC 42720): 16 reactions and 12 genes.
The model assigns no subsystems; reactions are grouped by the KEGG pathway of their KEGG reaction, so a group may be only a fragment of its pathway. Arrows are two-way because the pipeline did not curate directions.

- S-adenosyl-L-homocysteine + 3-Polyprenyl-4-hydroxy-5-methoxybenzoate <=> S-adenosyl-L-methionine + 3-Polyprenyl-4,5-dihydroxybenzoate in the intracellular. S-adenosyl-L-methionine:3-Polyprenyl-4,5-dihydroxylate 5-O-methyltransferase (EC 2.1.1.114), encoded by CLUG_03921. KEGG R08771.
- H(+) + S-adenosyl-L-homocysteine + 3-all-trans-hexaprenyl-4-hydroxy-5-methoxybenzoate <=> S-adenosyl-L-methionine + 3-all-trans-hexaprenyl-4,5-dihydroxybenzoate in the intracellular. S-adenosyl-L-methionine:3-hexaprenyl-4,5-dihydroxylate O-methyltransferase (EC 2.1.1.114), encoded by CLUG_03921. KEGG R04711.
- S-adenosyl-L-homocysteine + 2-Polyprenyl-3-methyl-6-methoxy-1,4-benzoquinone <=> S-adenosyl-L-methionine + 2-Polyprenyl-6-methoxy-1,4-benzoquinone in the intracellular. R08774 (EC 2.1.1.201), encoded by CLUG_00153. KEGG R08774.
- H2O + 2-Polyprenyl-6-methoxy-1,4-benzoquinone <=> dioxygen + 2-Polyprenyl-6-methoxyphenol in the intracellular. R08773 (EC 1.14.13.-), encoded by CLUG_03437. KEGG R08773.
- CO(2) + homogentisate <=> 3-(4-hydroxyphenyl)pyruvate + dioxygen in the intracellular. 4-Hydroxyphenylpyruvate:oxygen oxidoreductase (hydroxylating,decarboxylating) (EC 1.13.11.27), encoded by CLUG_05505. KEGG R02521.
- 2-oxoglutarate + L-tyrosine zwitterion <=> 3-(4-hydroxyphenyl)pyruvate + L-glutamate in the intracellular. L-tyrosine:2-oxoglutarate aminotransferase (EC 2.6.1.1, 2.6.1.5, 2.6.1.57, 2.6.1.9), encoded by CLUG_00783 or CLUG_00422 or CLUG_01486 or CLUG_04333 or CLUG_00256 or CLUG_04493. KEGG R00734.
- H2O + 2-hexaprenyl-6-methoxy-1,4-benzoquinone <=> dioxygen + 2-hexaprenyl-6-methoxyphenol in the intracellular. R04982 (EC 1.14.13.-), encoded by CLUG_03437. KEGG R04982.
- H2O + NADP(+) + 2-Polyprenyl-3-methyl-5-hydroxy-6-methoxy-1,4-benzoquinone <=> H(+) + dioxygen + NADPH + 2-Polyprenyl-3-methyl-6-methoxy-1,4-benzoquinone in the intracellular. R08775 (EC 1.14.13.-), encoded by CLUG_04794. KEGG R08775.
- H(+) + H2O + NADP(+) + 2-Hexaprenyl-3-methyl-5-hydroxy-6-methoxy-1,4-benzoquinone <=> H(+) + dioxygen + NADPH + 2-Hexaprenyl-3-methyl-6-methoxy-1,4-benzoquinone in the intracellular. R04984 (EC 1.14.13.-), encoded by CLUG_04794. KEGG R04984.
- H(+) + S-adenosyl-L-homocysteine + 2-Hexaprenyl-3-methyl-6-methoxy-1,4-benzoquinone <=> S-adenosyl-L-methionine + 2-hexaprenyl-6-methoxy-1,4-benzoquinone in the intracellular. R04983 (EC 2.1.1.201), encoded by CLUG_00153. KEGG R04983.
- S-adenosyl-L-homocysteine + Ubiquinone <=> S-adenosyl-L-methionine + 2-Polyprenyl-3-methyl-5-hydroxy-6-methoxy-1,4-benzoquinone in the intracellular. R08781 (EC 2.1.1.114, 2.1.1.64), encoded by CLUG_03921. KEGG R08781.
- Ubiquinone-6 + S-adenosyl-L-homocysteine <=> S-adenosyl-L-methionine + 2-Hexaprenyl-3-methyl-5-hydroxy-6-methoxy-1,4-benzoquinone in the intracellular. S-adenosyl-L-methionine:2-hexaprenyl-3-methyl-5-hydroxy-6-methoxy-1,4-benzoquinone 3-O-methyltransferase (EC 2.1.1.114), encoded by CLUG_03921. KEGG R02175.
- H(+) + S-adenosyl-L-homocysteine + Ubiquinone-9 <=> S-adenosyl-L-methionine + 3-demethylubiquinone-9 in the intracellular. S-adenosyl-L-methionine:2-nonaprenyl-3-methyl-5-hydroxy-6-methoxy-1,4-benzoquinone 3-O-methyltransferase (EC 2.1.1.64), encoded by CLUG_03921. KEGG R07235.
- H(+) + diphosphate(3-) + 4-Hydroxy-3-polyprenylbenzoate <=> 4-hydroxybenzoate + all-trans-Polyprenyl diphosphate in the intracellular. Polyisopentenylpyrolinate:4-hydroxybenzoate nonaprenyltransferase (EC 2.5.1.-, 2.5.1.39), encoded by CLUG_02268. KEGG R05000.
- all-trans-Hexaprenyl diphosphate + 4-hydroxybenzoate <=> diphosphate(3-) + 3-hexaprenyl-4-hydroxybenzoate in the intracellular. R05616 (EC 2.5.1.-, 2.5.1.39), encoded by CLUG_02268. KEGG R05616.
- H(+) + diphosphate(3-) + nonaprenyl-4-hydroxybenzoate <=> 4-hydroxybenzoate + Solanesyl diphosphate in the intracellular. solanesyl-diphosphate:4-hydroxybenzoate nonaprenyltransferase (EC 2.5.1.39), encoded by CLUG_02268. KEGG R07273.

Genes: CLUG_02268, CLUG_03921, CLUG_05505, CLUG_00783, CLUG_00422, CLUG_01486, CLUG_04333, CLUG_00256, CLUG_04493, CLUG_03437, CLUG_00153, CLUG_04794

Subsystem: Ubiquinone and other terpenoid-quinone biosynthesis